Biotin biosynthesis in Trifolium medium

Class: Cofactor biosynthesis. Proteins placed by automatic annotation (unreviewed entries).

Other members. Genes: A0A392RDD0
